A KEGG organism pathway
Organism: Thermohahella caldifontis (Prokaryotes > Bacteria > other Gammaproteobacteria > Thermohahella)
Derived from the reference map by orthology, which does not show that the pathway is active here.
Only part of this genome's gene assignments is listed here.

[Reactions]
UDP-N-acetyl-alpha-D-glucosamine => UDP-2-acetamido-4-dehydro-2,6-dideoxyglucose. UDP-N-acetyl-alpha-D-glucosamine <=> UDP-2-acetamido-4-dehydro-2,6-dideoxyglucose + H2O (R10266, EC 4.2.1.135). Catalysed by UDP-N-acetylglucosamine 4,6-dehydratase: AAIA72_09075.

Name of this pathway: Teichoic acid biosynthesis - Thermohahella caldifontis
KEGG pathway tcd00552
Class: Metabolism > Glycan biosynthesis and metabolism
